(R)-mevalonate biosynthesis in Methanothermobacter tenebrarum

Class: Metabolic intermediate biosynthesis. Proteins placed by automatic annotation (unreviewed entries).

Sub-pathway: (R)-mevalonate from acetyl-CoA
Step 3 of 3: hydroxymethylglutaryl-CoA reductase (NADPH) (EC 1.1.1.34). Genes: hmgA (DPC56_06110, A0A328P9K7)
  (R)-mevalonate + 2 NADP(+) + CoA = (3S)-3-hydroxy-3-methylglutaryl-CoA + 2 NADPH + 2 H(+) [RHEA:15989]
